Urate degradation in Tsukamurella pulmonis

Class: Purine metabolism. Proteins placed by automatic annotation (unreviewed entries).

Sub-pathway: (S)-allantoin from urate
Step 1 of 3: factor independent urate hydroxylase (EC 1.7.3.3). Genes: SAMN04489765_1593 (A0A1H1D852)
  urate + O2 + H2O = 5-hydroxyisourate + H2O2 [RHEA:21368]
